Fatty acid biosynthesis in Aestuariibaculum sediminum

Class: Lipid metabolism. Proteins placed by automatic annotation (unreviewed entries).

Member: beta-ketoacyl-[acyl-carrier-protein] synthase III (EC 2.3.1.180). Genes: fabH (ICJ83_04190, A0A8J6Q1V5), fabH (ICJ83_13015, A0A8J6QA45)
  malonyl-[ACP] + acetyl-CoA + H(+) = 3-oxobutanoyl-[ACP] + CO2 + CoA [RHEA:12080]
Member: 3-oxoacyl-[acyl-carrier-protein] reductase (EC 1.1.1.100). Genes: fabG (ICJ83_07390, A0A8J6PZC7)
  a (3R)-hydroxyacyl-[ACP] + NADP(+) = a 3-oxoacyl-[ACP] + NADPH + H(+) [RHEA:17397]
Member: beta-ketoacyl-[acyl-carrier-protein] synthase I (EC 2.3.1.41); beta-ketoacyl-[acyl-carrier-protein] synthase II (EC 2.3.1.179). Genes: fabF (ICJ83_03220, A0A8J6U6Z1)
  a fatty acyl-[ACP] + malonyl-[ACP] + H(+) = a 3-oxoacyl-[ACP] + holo-[ACP] + CO2 [RHEA:22836]
  (9Z)-hexadecenoyl-[ACP] + malonyl-[ACP] + H(+) = 3-oxo-(11Z)-octadecenoyl-[ACP] + holo-[ACP] + CO2 [RHEA:55040]
Other members. Genes: accB (ICJ83_04195, A0A8J6Q888), acpP (ICJ83_03225, A0A8J6UEY6)
